# Thiamine metabolism - Altererythrobacter rubellus
KEGG pathway arue00730
Organism: Altererythrobacter rubellus (Prokaryotes > Bacteria > Alphaproteobacteria > Altererythrobacter)
The steps and any description are KEGG's general ones. This genome's genes are matched to them by orthology.
Only part of this genome's gene assignments is listed here.
Class: Metabolism > Metabolism of cofactors and vitamins

Thiamine biosynthesis, archaea, AIR (+ NAD+) => TMP/TPP (module M00896, partly present)
(1) Glycine + NAD+ => ADP-5-ethyl-4-methylthiazole-2-carboxylate. Reaction R12026.
(2) ADP-5-ethyl-4-methylthiazole-2-carboxylate => 2-(2-Carboxy-4-methylthiazol-5-yl)ethyl phosphate. Reaction R10711.
(3) New starting compound: Aminoimidazole ribotide => 4-Amino-2-methyl-5-(phosphooxymethyl)pyrimidine. Aminoimidazole ribotide + S-Adenosyl-L-methionine <=> 4-Amino-2-methyl-5-(phosphooxymethyl)pyrimidine + 5'-Deoxyadenosine + L-Methionine + Formate + CO (R03472, EC 4.1.99.17). Catalysed by phosphomethylpyrimidine synthase: thiC (QQX03_00320).
(4) 4-Amino-2-methyl-5-(phosphooxymethyl)pyrimidine => 4-Amino-5-hydroxymethyl-2-methylpyrimidine diphosphate. ATP + 4-Amino-2-methyl-5-(phosphooxymethyl)pyrimidine <=> ADP + 4-Amino-5-hydroxymethyl-2-methylpyrimidine diphosphate (R04509, EC 2.7.4.7). Catalysed by hydroxymethylpyrimidine/phosphomethylpyrimidine kinase: thiD (QQX03_11270).
(5) 4-Amino-5-hydroxymethyl-2-methylpyrimidine diphosphate + 2-(2-Carboxy-4-methylthiazol-5-yl)ethyl phosphate => Thiamin monophosphate. Reaction R10712.
(6) Thiamin monophosphate => Thiamin diphosphate. ATP + Thiamin monophosphate <=> ADP + Thiamin diphosphate (R00617, EC 2.7.4.16). Catalysed by thiamine-monophosphate kinase: thiL (QQX03_06285).

Further reactions
* 1-Deoxy-D-xylulose 5-phosphate + Iminoglycine + Thiocarboxy-[sulfur-carrier protein] => 2-[(2R,5Z)-2-Carboxy-4-methylthiazol-5(2H)-ylidene]ethyl phosphate. 1-Deoxy-D-xylulose 5-phosphate + Iminoglycine + Thiocarboxy-[sulfur-carrier protein] <=> 2-[(2R,5Z)-2-Carboxy-4-methylthiazol-5(2H)-ylidene]ethyl phosphate + Sulfur-carrier protein + 2 H2O (R10247, EC 2.8.1.10). Catalysed by thiazole synthase: thiS (QQX03_01685).
* Thiamin monophosphate => Thiamine. Thiamin monophosphate + H2O <=> Thiamine + Orthophosphate (R02135, EC 3.1.3.1). Catalysed by alkaline phosphatase: QQX03_00965.
* 4-Amino-5-hydroxymethyl-2-methylpyrimidine => 4-Amino-2-methyl-5-(phosphooxymethyl)pyrimidine. ATP + 4-Amino-5-hydroxymethyl-2-methylpyrimidine <=> ADP + 4-Amino-2-methyl-5-(phosphooxymethyl)pyrimidine (R03471, EC 2.7.1.49). Catalysed by hydroxymethylpyrimidine/phosphomethylpyrimidine kinase: thiD.
* D-Glyceraldehyde 3-phosphate + Pyruvate => 1-Deoxy-D-xylulose 5-phosphate. Pyruvate + D-Glyceraldehyde 3-phosphate <=> 1-Deoxy-D-xylulose 5-phosphate + CO2 (R05636, EC 2.2.1.7). Catalysed by 1-deoxy-D-xylulose-5-phosphate synthase: dxs (QQX03_01325).
